# Sulfur relay system - Terrisporobacter glycolicus
KEGG pathway tgc04122
Organism: Terrisporobacter glycolicus (Prokaryotes > Bacteria > Clostridia > Terrisporobacter)
Genes are placed on KEGG's reference pathway by orthology. The organism may not use every step.
Only part of this genome's gene assignments is listed here.
Class: Genetic Information Processing > Folding, sorting and degradation

Interactions and regulation (reference wiring, genes placed by orthology)
- nifS/L0P85_16770 [iscS] activates L0P85_09460 [TST].
- L0P85_06770 [ynjE]/L0P85_11155 [ynjE] is linked to nifS/L0P85_16770 [iscS] (relation type not given).
- nifS/L0P85_16770 [iscS] activates thiI.

Genes
- mnmA (L0P85_12630): tRNA 2-thiouridine(34) synthase MnmA [K00566; EC 2.8.1.13]
- L0P85_09460: sulfurtransferase [K01011; EC 2.8.1.1, 2.8.1.2]
- thiI (L0P85_16765): tRNA 4-thiouridine(8) synthase ThiI [K03151; EC 2.8.1.4]
- moaC (L0P85_05645): cyclic pyranopterin monophosphate synthase MoaC [K03637; EC 4.6.1.17]
- moaA (L0P85_00590): GTP 3',8-cyclase MoaA [K03639; EC 4.1.99.22]
- moaA (L0P85_10630): GTP 3',8-cyclase MoaA [K03639; EC 4.1.99.22]
- L0P85_00600: MogA/MoaB family molybdenum cofactor biosynthesis protein [K03831; EC 2.7.7.75]
- nifS (L0P85_12640): cysteine desulfurase NifS [K04487; EC 2.8.1.7]
- L0P85_16770: cysteine desulfurase [K04487; EC 2.8.1.7]
- L0P85_06770: thiosulfate sulfurtransferase [K21028; EC 2.8.1.11]
- L0P85_11155: thiosulfate sulfurtransferase YnjE [K21028; EC 2.8.1.11]
